A KEGG organism pathway
Organism: Pectobacterium wasabiae (Prokaryotes > Bacteria > Enterobacteria > Pectobacterium)
Derived from the reference map by orthology, which does not show that the pathway is active here.

Reactions:
  Urea => Urea-1-carboxylate. ATP + Urea + HCO3- <=> ADP + Orthophosphate + Urea-1-carboxylate (R00774, EC 6.3.4.6). Catalysed by urea/guanidine carboxylase: A7983_20765, A7983_19840.
  Urea-1-carboxylate => CO2. Urea-1-carboxylate + H2O <=> 2 CO2 + 2 Ammonia (R00005, EC 3.5.1.54). Catalysed by allophanate hydrolase: A7983_19845.
  ATP + Guanidine + HCO3- <=> ADP + Orthophosphate + Carboxyguanidine (R13626, EC 6.3.4.26). Catalysed by urea/guanidine carboxylase: A7983_20765, A7983_19840.

The pathway described above: Atrazine degradation - Pectobacterium wasabiae
KEGG pathway pws00791
Class: Metabolism > Xenobiotics biodegradation and metabolism
